Organism: Colius striatus. Proteins placed by automatic annotation (unreviewed entries).

Member: non-specific serine/threonine protein kinase (EC 2.7.11.1). Genes: N325_03534 (A0A091K1U6)
  L-threonyl-[protein] + ATP = O-phospho-L-threonyl-[protein] + ADP + H(+) [RHEA:46608]
  L-seryl-[protein] + ATP = O-phospho-L-seryl-[protein] + ADP + H(+) [RHEA:17989]
Other members. Genes: N325_08523 (A0A091JSF9), N325_06383 (A0A091JSP9), N325_01326 (A0A091JU02), N325_03913 (A0A091JUA3), N325_01124 (A0A091JUE4), N325_00930 (A0A091JUV7), N325_07948 (A0A091JUX0), N325_10545 (A0A091JVT9), N325_06350 (A0A091JW80), N325_10941 (A0A091JW82), N325_12308 (A0A091JWA3), N325_04898 (A0A091JXI0), N325_08058 (A0A091JXJ8), N325_05473 (A0A091JXN3), N325_01670 (A0A091JYC9), N325_01877 (A0A091JZ17), N325_00938 (A0A091JZS4), N325_07843 (A0A091K012), N325_01390 (A0A091K0M8), N325_01205 (A0A091K0S5), N325_11357 (A0A091K0X6), N325_02546 (A0A091K106), N325_06470 (A0A091K1R3), N325_07624 (A0A091K3K6), N325_10775 (A0A091K4D9), N325_12091 (A0A091K4G9), N325_03032 (A0A091K4Y6), N325_06660 (A0A091K595), N325_12165 (A0A091K6J1), N325_04104 (A0A091K6M4), N325_10942 (A0A091K6U5), N325_01428 (A0A091K6V4), N325_06578 (A0A091K7V5), N325_00761 (A0A091K856), N325_06926 (A0A091K911), N325_03861 (A0A091K994), N325_09779 (A0A091K9F5), N325_09411 (A0A091KAR6), N325_00998 (A0A091KDH8), N325_02289 (A0A091KS34), N325_06359 (A0A091KVS5), N325_10434 (A0A091KY40), N325_01328 (A0A091KYA1), N325_09573 (A0A091KZ61), N325_02965 (A0A091KZ68), N325_05627 (A0A091L150), N325_06271 (A0A091L2H9)

Pathway: protein ubiquitination (protein modification) in Colius striatus.
